EMBL GEMs Crinalium epipsammum PCC 9333: Glycerophospholipid metabolism
Organism: Crinalium epipsammum PCC 9333
93 reactions and 11 genes.
The model file names no subsystems; reactions are grouped by the subsystem or pathway that their identifiers have in BiGG, VMH, KEGG or MetaCyc, so a group may be only a fragment of its pathway.

reaction | equation | compartment | EC | gene rule | PMID
2-acyl-glycerophospho-ethanolamine acyltransferase (n-C16:0) | 2-Acyl-sn-glycero-3-phosphoethanolamine (n-C16:0) + ATP + Hexadecanoate (n-C16:0) → AMP + Phosphatidylethanolamine (dihexadecanoyl, n-C16:0) + Diphosphate | cytosol | 2.3.1.40 | WP_015203264.1 | -
2-acyl-glycerophospho-glycerol acyltransferase (n-C16:0) | 2-Acyl-sn-glycero-3-phosphoglycerol (n-C16:0) + ATP + Hexadecanoate (n-C16:0) → AMP + Phosphatidylglycerol (dihexadecanoyl, n-C16:0) + Diphosphate | cytosol | - | WP_015203264.1 | -
Acyl-(acyl carrier protein):phosphate acyltransferase (C12:0) | Dodecanoyl-ACP (n-C12:0ACP) + H+ + Phosphate → Acyl carrier protein + Dodecanoly-phosphate (n-C12:0) | cytosol | - | WP_015203572.1 | -
Acylphosphatase (C12:0) | Dodecanoly-phosphate (n-C12:0) + H2O → Dodecanoate (n-C12:0) + 2 H+ + Phosphate | cytosol | - | - | -
2-acyl-glycerophospho-ethanolamine acyltransferase (n-C12:0) | 2-Acyl-sn-glycero-3-phosphoethanolamine (n-C12:0) + ATP + Dodecanoate (n-C12:0) → AMP + Phosphatidylethanolamine (didodecanoyl, n-C12:0) + Diphosphate | cytosol | - | WP_015203264.1 | -
2-acyl-glycerophospho-glycerol acyltransferase (n-C12:0) | 2-Acyl-sn-glycero-3-phosphoglycerol (n-C12:0) + ATP + Dodecanoate (n-C12:0) → AMP + Phosphatidylglycerol (didodecanoyl, n-C12:0) + Diphosphate | cytosol | - | WP_015203264.1 | -
Acyl-(acyl carrier protein):phosphate acyltransferase (C14:0) | H+ + Myristoyl-ACP (n-C14:0ACP) + Phosphate → Acyl carrier protein + Tetradecanoyl-phosphate (n-C14:0) | cytosol | - | WP_015203572.1 | -
Acylphosphatase (C14:0) | H2O + Tetradecanoyl-phosphate (n-C14:0) → 2 H+ + Phosphate + Tetradecanoate (n-C14:0) | cytosol | - | - | -
2-acyl-glycerophospho-ethanolamine acyltransferase (n-C14:0) | 2-Acyl-sn-glycero-3-phosphoethanolamine (n-C14:0) + ATP + Tetradecanoate (n-C14:0) → AMP + Phosphatidylethanolamine (ditetradecanoyl, n-C14:0) + Diphosphate | cytosol | - | WP_015203264.1 | -
Acyl-(acyl carrier protein):phosphate acyltransferase (C14:1) | H+ + Phosphate + Cis-tetradec-7-enoyl-[acyl-carrier protein] (n-C14:1) → Acyl carrier protein + Tetradecanoyl-phosphate (n-C14:1) | cytosol | - | WP_015203572.1 | -
Acylphosphatase (C14:1) | H2O + Tetradecanoyl-phosphate (n-C14:1) → 2 H+ + Phosphate + Tetradecenoate (n-C14:1) | cytosol | - | - | -
2-acyl-glycerophospho-ethanolamine acyltransferase (n-C14:1) | 2-Acyl-sn-glycero-3-phosphoethanolamine (n-C14:1) + ATP + Tetradecenoate (n-C14:1) → AMP + Phosphatidylethanolamine (ditetradec-7-enoyl, n-C14:1) + Diphosphate | cytosol | - | WP_015203264.1 | -
2-acyl-glycerophospho-glycerol acyltransferase (n-C14:1) | 2-Acyl-sn-glycero-3-phosphoglycerol (n-C14:1) + ATP + Tetradecenoate (n-C14:1) → AMP + Phosphatidylglycerol (ditetradec-7-enoyl, n-C14:1) + Diphosphate | cytosol | - | WP_015203264.1 | -
Acyl-(acyl carrier protein):phosphate acyltransferase (C16:0) | H+ + Palmitoyl-ACP (n-C16:0ACP) + Phosphate → Acyl carrier protein + Hexadecanoyl-phosphate (n-C16:0) | cytosol | - | WP_015203572.1 | -
Acyl-phosphate:glycerol-3-phosphate acyltransferase (C16:0) | Glycerol 3-phosphate + Hexadecanoyl-phosphate (n-C16:0) → 1-hexadecanoyl-sn-glycerol 3-phosphate + H+ + Phosphate | cytosol | - | - | -
1-hexadecanoyl-sn-glycerol 3-phosphate O-acyltransferase (n-C16:0) | 1-hexadecanoyl-sn-glycerol 3-phosphate + Palmitoyl-ACP (n-C16:0ACP) → Acyl carrier protein + 1,2-dihexadecanoyl-sn-glycerol 3-phosphate | cytosol | 2.3.1.51 | WP_015203575.1 | -
CDP-diacylglycerol synthetase (n-C16:0) | CTP + H+ + 1,2-dihexadecanoyl-sn-glycerol 3-phosphate → CDP-1,2-dihexadecanoylglycerol + Diphosphate | cytosol | 2.7.7.41 | WP_015205039.1 | -
Phosphatidylglycerol synthase (n-C16:0) | CDP-1,2-dihexadecanoylglycerol + Glycerol 3-phosphate → CMP + H+ + Phosphatidylglycerophosphate (dihexadecanoyl, n-C16:0) | cytosol | 2.7.8.5 | WP_015201957.1 | -
Phosphatidate phosphatase (n-C16:0) | H2O + 1,2-dihexadecanoyl-sn-glycerol 3-phosphate → 1,2-Diacyl-sn-glycerol (dihexadecanoyl, n-C16:0) + Phosphate | cytosol | 3.1.3.4 | - | -
Diacylglycerol kinase (n-C16:0) | 1,2-Diacyl-sn-glycerol (dihexadecanoyl, n-C16:0) + ATP → ADP + H+ + 1,2-dihexadecanoyl-sn-glycerol 3-phosphate | cytosol | 2.7.1.107 | WP_041226760.1 | -
Acyl-(acyl carrier protein):phosphate acyltransferase (C16:1) | H+ + Cis-hexadec-9-enoyl-[acyl-carrier protein] (n-C16:1) + Phosphate → Acyl carrier protein + Hexadecanoyl-phosphate (n-C16:1) | cytosol | - | WP_015203572.1 | -
Acylphosphatase (C16:1) | H2O + Hexadecanoyl-phosphate (n-C16:1) → 2 H+ + Hexadecenoate (n-C16:1) + Phosphate | cytosol | - | - | -
2-acyl-glycerophospho-ethanolamine acyltransferase (n-C16:1) | 2-Acyl-sn-glycero-3-phosphoethanolamine (n-C16:1) + ATP + Hexadecenoate (n-C16:1) → AMP + Phosphatidylethanolamine (dihexadec-9enoyl, n-C16:1) + Diphosphate | cytosol | - | WP_015203264.1 | -
2-acyl-glycerophospho-glycerol acyltransferase (n-C16:1) | 2-Acyl-sn-glycero-3-phosphoglycerol (n-C16:1) + ATP + Hexadecenoate (n-C16:1) → AMP + Phosphatidylglycerol (dihexadec-9-enoyl, n-C16:1) + Diphosphate | cytosol | - | WP_015203264.1 | -
Acyl-(acyl carrier protein):phosphate acyltransferase (C18:0) | H+ + Octadecanoyl-ACP (n-C18:0ACP) + Phosphate → Acyl carrier protein + Octadecanoyl-phosphate (n-C18:0) | cytosol | - | WP_015203572.1 | -
Acylphosphatase (C18:0) | H2O + Octadecanoyl-phosphate (n-C18:0) → 2 H+ + Octadecanoate (n-C18:0) + Phosphate | cytosol | - | - | -
2-acyl-glycerophospho-ethanolamine acyltransferase (n-C18:0) | 2-Acyl-sn-glycero-3-phosphoethanolamine (n-C18:0) + ATP + Octadecanoate (n-C18:0) → AMP + Phosphatidylethanolamine (dioctadecanoyl, n-C18:0) + Diphosphate | cytosol | 2.3.1.40 | WP_015203264.1 | -
Acyl-(acyl carrier protein):phosphate acyltransferase (C18:1) | H+ + Cis-octadec-11-enoyl-[acyl-carrier protein] (n-C18:1) + Phosphate → Acyl carrier protein + Octadecanoyl-phosphate (n-C18:1) | cytosol | - | WP_015203572.1 | -
Acylphosphatase (C18:1) | H2O + Octadecanoyl-phosphate (n-C18:1) → 2 H+ + Octadecenoate (n-C18:1) + Phosphate | cytosol | - | - | -
2-acyl-glycerophospho-ethanolamine acyltransferase (n-C18:1) | 2-Acyl-sn-glycero-3-phosphoethanolamine (n-C18:1) + ATP + Octadecenoate (n-C18:1) → AMP + Phosphatidylethanolamine (dioctadec-11-enoyl, n-C18:1) + Diphosphate | cytosol | - | WP_015203264.1 | -
Glycerophosphodiester phosphodiesterase (Glycerophosphoethanolamine) | Sn-Glycero-3-phosphoethanolamine + H2O → Ethanolamine + Glycerol 3-phosphate + H+ | cytosol | 3.1.4.46 | WP_015204683.1 | -
Glycerol-3-phosphate acyltransferase (C12:0) | Dodecanoyl-ACP (n-C12:0ACP) + Glycerol 3-phosphate → 1-dodecanoyl-sn-glycerol 3-phosphate + Acyl carrier protein | cytosol | 2.3.1.15 | WP_015203572.1 | -
1-tetradecanoyl-sn-glycerol 3-phosphate O-acyltransferase (n-C12:0) | 1-dodecanoyl-sn-glycerol 3-phosphate + Dodecanoyl-ACP (n-C12:0ACP) → Acyl carrier protein + 1,2-didodecanoyl-sn-glycerol 3-phosphate | cytosol | 2.3.1.51 | - | -
CDP-diacylglycerol synthetase (n-C12:0) | CTP + H+ + 1,2-didodecanoyl-sn-glycerol 3-phosphate → CDP-1,2-didodecanoylglycerol + Diphosphate | cytosol | 2.7.7.41 | - | -
Phosphatidylglycerol synthase (n-C12:0) | CDP-1,2-didodecanoylglycerol + Glycerol 3-phosphate → CMP + H+ + Phosphatidylglycerophosphate (didodecanoyl, n-C12:0) | cytosol | 2.7.8.5 | - | -
Glycerol-3-phosphate acyltransferase (C14:0) | Glycerol 3-phosphate + Myristoyl-ACP (n-C14:0ACP) → 1-tetradecanoyl-sn-glycerol 3-phosphate + Acyl carrier protein | cytosol | 2.3.1.15 | WP_015203572.1 | -
1-tetradecanoyl-sn-glycerol 3-phosphate O-acyltransferase (n-C14:0) | 1-tetradecanoyl-sn-glycerol 3-phosphate + Myristoyl-ACP (n-C14:0ACP) → Acyl carrier protein + 1,2-ditetradecanoyl-sn-glycerol 3-phosphate | cytosol | 2.3.1.51 | - | -
Glycerol-3-phosphate acyltransferase (C16:0) | Glycerol 3-phosphate + Palmitoyl-ACP (n-C16:0ACP) → 1-hexadecanoyl-sn-glycerol 3-phosphate + Acyl carrier protein | cytosol | 2.3.1.15 | WP_015203201.1 or WP_015203572.1 or WP_015204675.1 | -
Glycerol-3-phosphate acyltransferase (C16:1) | Glycerol 3-phosphate + Cis-hexadec-9-enoyl-[acyl-carrier protein] (n-C16:1) → 1-hexadec-9-enoyl-sn-glycerol 3-phosphate + Acyl carrier protein | cytosol | 2.3.1.15 | WP_015203201.1 or WP_015203572.1 or WP_015204675.1 | -
1-hexadec-7-enoyl-sn-glycerol 3-phosphate O-acyltransferase (n-C16:1) | 1-hexadec-9-enoyl-sn-glycerol 3-phosphate + Cis-hexadec-9-enoyl-[acyl-carrier protein] (n-C16:1) → Acyl carrier protein + 1,2-dihexadec-9-enoyl-sn-glycerol 3-phosphate | cytosol | 2.3.1.51 | WP_015203575.1 | -
CDP-diacylglycerol synthetase (n-C16:1) | CTP + H+ + 1,2-dihexadec-9-enoyl-sn-glycerol 3-phosphate → CDP-1,2-dihexadec-9-enoylglycerol + Diphosphate | cytosol | 2.7.7.41 | WP_015205039.1 | -
Phosphatidylglycerol synthase (n-C16:1) | CDP-1,2-dihexadec-9-enoylglycerol + Glycerol 3-phosphate → CMP + H+ + Phosphatidylglycerophosphate (dihexadec-9-enoyl, n-C16:1) | cytosol | 2.7.8.5 | WP_015201957.1 | -
Glycerol-3-phosphate acyltransferase (C18:0) | Glycerol 3-phosphate + Octadecanoyl-ACP (n-C18:0ACP) → 1-octadecanoyl-sn-glycerol 3-phosphate + Acyl carrier protein | cytosol | 2.3.1.15 | WP_015203201.1 or WP_015203572.1 or WP_015204675.1 | -
1-octadecanoyl-sn-glycerol 3-phosphate O-acyltransferase (n-C18:0) | 1-octadecanoyl-sn-glycerol 3-phosphate + Octadecanoyl-ACP (n-C18:0ACP) → Acyl carrier protein + 1,2-dioctadecanoyl-sn-glycerol 3-phosphate | cytosol | 2.3.1.51 | WP_015203575.1 | -
CDP-diacylglycerol synthetase (n-C18:0) | CTP + H+ + 1,2-dioctadecanoyl-sn-glycerol 3-phosphate → CDP-1,2-dioctadecanoylglycerol + Diphosphate | cytosol | 2.7.7.41 | WP_015205039.1 | -
Phosphatidylglycerol synthase (n-C18:0) | CDP-1,2-dioctadecanoylglycerol + Glycerol 3-phosphate → CMP + H+ + Phosphatidylglycerophosphate (dioctadecanoyl, n-C18:0) | cytosol | 2.7.8.5 | WP_015201957.1 | -
Phosphatidylglycerol phosphate phosphatase (n-C18:0) | H2O + Phosphatidylglycerophosphate (dioctadecanoyl, n-C18:0) → Phosphatidylglycerol (dioctadecanoyl, n-C18:0) + Phosphate | cytosol | 3.1.3.27 | - | -
Glycerol-3-phosphate acyltransferase (C18:1) | Glycerol 3-phosphate + Cis-octadec-11-enoyl-[acyl-carrier protein] (n-C18:1) → 1-octadec-11-enoyl-sn-glycerol 3-phosphate + Acyl carrier protein | cytosol | 2.3.1.15 | WP_015203201.1 or WP_015203572.1 or WP_015204675.1 | -
1-octadec-7-enoyl-sn-glycerol 3-phosphate O-acyltransferase (n-C18:1) | 1-octadec-11-enoyl-sn-glycerol 3-phosphate + Cis-octadec-11-enoyl-[acyl-carrier protein] (n-C18:1) → Acyl carrier protein + 1,2-dioctadec-11-enoyl-sn-glycerol 3-phosphate | cytosol | 2.3.1.51 | WP_015203575.1 | -
CDP-diacylglycerol synthetase (n-C18:1) | CTP + H+ + 1,2-dioctadec-11-enoyl-sn-glycerol 3-phosphate → CDP-1,2-dioctadec-11-enoylglycerol + Diphosphate | cytosol | 2.7.7.41 | WP_015205039.1 | -
Phosphatidylglycerol synthase (n-C18:1) | CDP-1,2-dioctadec-11-enoylglycerol + Glycerol 3-phosphate → CMP + H+ + Phosphatidylglycerophosphate (dioctadec-11-enoyl, n-C18:1) | cytosol | 2.7.8.5 | WP_015201957.1 | -
Phosphatidylglycerol phosphate phosphatase (n-C18:1) | H2O + Phosphatidylglycerophosphate (dioctadec-11-enoyl, n-C18:1) → Phosphatidylglycerol (dioctadec-11-enoyl, n-C18:1) + Phosphate | cytosol | 3.1.3.27 | - | -
Glycerol-3-phosphate dehydrogenase (NAD) | Glycerol 3-phosphate + NAD+ ⇌ Dihydroxyacetone phosphate + H+ + NADH | cytosol | 1.1.1.94 | WP_015203708.1 | -
Glycerophosphodiester phosphodiesterase (Glycerophosphoglycerol) | Glycerophosphoglycerol + H2O → Glycerol + Glycerol 3-phosphate + H+ | cytosol | 3.1.4.46 | WP_015204683.1 | -
Phosphatidylglycerol phosphate phosphatase (periplasm, n-C14:0) | H2O + Phosphatidylglycerophosphate (didodecanoyl, n-C12:0) → Phosphatidylglycerol (didodecanoyl, n-C12:0) + Phosphate | periplasm | 3.1.3.27 | - | -
Phospholipase A1 (phosphatidylglycerol, n-C12:0) (periplasm) | H2O + Phosphatidylglycerol (didodecanoyl, n-C12:0) → 2-Acyl-sn-glycero-3-phosphoglycerol (n-C12:0) + Dodecanoate (n-C12:0) + H+ | periplasm | - | - | -
Phospholipase A2 (phosphatidylglycerol, n-C12:0) (periplasm) | H2O + Phosphatidylglycerol (didodecanoyl, n-C12:0) → 1-Acyl-sn-glycero-3-phosphoglycerol (n-C12:0) + Dodecanoate (n-C12:0) + H+ | periplasm | - | - | -
Lysophospholipase L1 (2-acylglycerophosphoglycerol, n-C12:0) (periplasm) | 1-Acyl-sn-glycero-3-phosphoglycerol (n-C12:0) + H2O → Dodecanoate (n-C12:0) + Glycerophosphoglycerol + H+ | periplasm | - | WP_015205480.1 | -
Glycerophosphodiester phosphodiesterase (Glycerophosphoglycerol) | Glycerophosphoglycerol + H2O → Glycerol + Glycerol 3-phosphate + H+ | periplasm | 3.1.4.46 | - | -
Phosphatidylglycerol phosphate phosphatase (periplasm, n-C16:0) | H2O + Phosphatidylglycerophosphate (dihexadecanoyl, n-C16:0) → Phosphatidylglycerol (dihexadecanoyl, n-C16:0) + Phosphate | periplasm | 3.1.3.27 | - | -
Phospholipase A1 (phosphatidylglycerol, n-C16:0) (periplasm) | H2O + Phosphatidylglycerol (dihexadecanoyl, n-C16:0) → 2-Acyl-sn-glycero-3-phosphoglycerol (n-C16:0) + H+ + Hexadecanoate (n-C16:0) | periplasm | - | - | -
Phospholipase A2 (phosphatidylglycerol, n-C16:0) (periplasm) | H2O + Phosphatidylglycerol (dihexadecanoyl, n-C16:0) → 1-Acyl-sn-glycero-3-phosphoglycerol (n-C16:0) + H+ + Hexadecanoate (n-C16:0) | periplasm | - | - | -
Lysophospholipase L1 (2-acylglycerophosphoglycerol, n-C16:0) (periplasm) | 1-Acyl-sn-glycero-3-phosphoglycerol (n-C16:0) + H2O → Glycerophosphoglycerol + H+ + Hexadecanoate (n-C16:0) | periplasm | - | WP_015205480.1 | -
Phosphatidylglycerol phosphate phosphatase (periplasm, n-C16:1) | H2O + Phosphatidylglycerophosphate (dihexadec-9-enoyl, n-C16:1) → Phosphatidylglycerol (dihexadec-9-enoyl, n-C16:1) + Phosphate | periplasm | 3.1.3.27 | - | -
Phospholipase A1 (phosphatidylglycerol, n-C16:1) (periplasm) | H2O + Phosphatidylglycerol (dihexadec-9-enoyl, n-C16:1) → 2-Acyl-sn-glycero-3-phosphoglycerol (n-C16:1) + H+ + Hexadecenoate (n-C16:1) | periplasm | - | - | -
Phospholipase A2 (phosphatidylglycerol, n-C16:1) (periplasm) | H2O + Phosphatidylglycerol (dihexadec-9-enoyl, n-C16:1) → 1-Acyl-sn-glycero-3-phosphoglycerol (n-C16:1) + H+ + Hexadecenoate (n-C16:1) | periplasm | - | - | -
Lysophospholipase L1 (2-acylglycerophosphoglycerol, n-C16:1) (periplasm) | 1-Acyl-sn-glycero-3-phosphoglycerol (n-C16:1) + H2O → Glycerophosphoglycerol + H+ + Hexadecenoate (n-C16:1) | periplasm | - | WP_015205480.1 | -
Phosphatidylglycerol phosphate phosphatase (periplasm, n-C18:0) | H2O + Phosphatidylglycerophosphate (dioctadecanoyl, n-C18:0) → Phosphatidylglycerol (dioctadecanoyl, n-C18:0) + Phosphate | periplasm | 3.1.3.27 | - | -
Phospholipase A2 (phosphatidylglycerol, n-C18:0) (periplasm) | H2O + Phosphatidylglycerol (dioctadecanoyl, n-C18:0) → 1-Acyl-sn-glycero-3-phosphoglycerol (n-C18:0) + H+ + Octadecanoate (n-C18:0) | periplasm | - | - | -
Lysophospholipase L1 (2-acylglycerophosphoglycerol, n-C18:0) (periplasm) | 1-Acyl-sn-glycero-3-phosphoglycerol (n-C18:0) + H2O → Glycerophosphoglycerol + H+ + Octadecanoate (n-C18:0) | periplasm | - | WP_015205480.1 | -
Phosphatidylglycerol phosphate phosphatase (periplasm, n-C18:1) | H2O + Phosphatidylglycerophosphate (dioctadec-11-enoyl, n-C18:1) → Phosphatidylglycerol (dioctadec-11-enoyl, n-C18:1) + Phosphate | periplasm | 3.1.3.27 | - | -
Phospholipase A2 (phosphatidylglycerol, n-C18:1) (periplasm) | H2O + Phosphatidylglycerol (dioctadec-11-enoyl, n-C18:1) → 1-Acyl-sn-glycero-3-phosphoglycerol (n-C18:1) + H+ + Octadecenoate (n-C18:1) | periplasm | - | - | -
Lysophospholipase L1 (2-acylglycerophosphoglycerol, n-C18:1) (periplasm) | 1-Acyl-sn-glycero-3-phosphoglycerol (n-C18:1) + H2O → Glycerophosphoglycerol + H+ + Octadecenoate (n-C18:1) | periplasm | - | WP_015205480.1 | -
Phospholipase A1 (phosphatidylethanolamine, n-C12:0) (periplasm) | H2O + Phosphatidylethanolamine (didodecanoyl, n-C12:0) → 2-Acyl-sn-glycero-3-phosphoethanolamine (n-C12:0) + Dodecanoate (n-C12:0) + H+ | periplasm | - | - | -
Phospholipase A1 (phosphatidylethanolamine, n-C14:0) (periplasm) | H2O + Phosphatidylethanolamine (ditetradecanoyl, n-C14:0) → 2-Acyl-sn-glycero-3-phosphoethanolamine (n-C14:0) + H+ + Tetradecanoate (n-C14:0) | periplasm | - | - | -
Phospholipase A1 (phosphatidylethanolamine, n-C14:1) (periplasm) | H2O + Phosphatidylethanolamine (ditetradec-7-enoyl, n-C14:1) → 2-Acyl-sn-glycero-3-phosphoethanolamine (n-C14:1) + H+ + Tetradecenoate (n-C14:1) | periplasm | - | - | -
Phospholipase A1 (phosphatidylethanolamine, n-C16:0) (periplasm) | H2O + Phosphatidylethanolamine (dihexadecanoyl, n-C16:0) → 2-Acyl-sn-glycero-3-phosphoethanolamine (n-C16:0) + H+ + Hexadecanoate (n-C16:0) | periplasm | 3.1.1.32 | - | -
Phospholipase A1 (phosphatidylethanolamine, n-C16:1) (periplasm) | H2O + Phosphatidylethanolamine (dihexadec-9enoyl, n-C16:1) → 2-Acyl-sn-glycero-3-phosphoethanolamine (n-C16:1) + H+ + Hexadecenoate (n-C16:1) | periplasm | - | - | -
Phospholipase A1 (phosphatidylethanolamine, n-C18:0) (periplasm) | H2O + Phosphatidylethanolamine (dioctadecanoyl, n-C18:0) → 2-Acyl-sn-glycero-3-phosphoethanolamine (n-C18:0) + H+ + Octadecanoate (n-C18:0) | periplasm | 3.1.1.32 | - | -
Phospholipase A1 (phosphatidylethanolamine, n-C18:1) (periplasm) | H2O + Phosphatidylethanolamine (dioctadec-11-enoyl, n-C18:1) → 2-Acyl-sn-glycero-3-phosphoethanolamine (n-C18:1) + H+ + Octadecenoate (n-C18:1) | periplasm | - | - | -
Phospholipase A1 (phosphatidylglycerol, n-C14:1) (periplasm) | H2O + Phosphatidylglycerol (ditetradec-7-enoyl, n-C14:1) → 2-Acyl-sn-glycero-3-phosphoglycerol (n-C14:1) + H+ + Tetradecenoate (n-C14:1) | periplasm | - | - | -
Phospholipase A2 (phosphatidate, n-C12:0) (periplasm) | H2O + 1,2-didodecanoyl-sn-glycerol 3-phosphate → 1-dodecanoyl-sn-glycerol 3-phosphate + Dodecanoate (n-C12:0) + H+ | periplasm | 3.1.1.4 | - | -
Lysophospholipase L1 (2-acylglycerophosphotidate, n-C12:0) (periplasm) | 1-dodecanoyl-sn-glycerol 3-phosphate + H2O → Dodecanoate (n-C12:0) + Glycerol 3-phosphate + H+ | periplasm | 3.1.1.5 | WP_015205480.1 | -
Phospholipase A2 (phosphatidate, n-C14:0) (periplasm) | H2O + 1,2-ditetradecanoyl-sn-glycerol 3-phosphate → 1-tetradecanoyl-sn-glycerol 3-phosphate + H+ + Tetradecanoate (n-C14:0) | periplasm | 3.1.1.4 | - | -
Lysophospholipase L1 (2-acylglycerophosphotidate, n-C14:0) (periplasm) | 1-tetradecanoyl-sn-glycerol 3-phosphate + H2O → Glycerol 3-phosphate + H+ + Tetradecanoate (n-C14:0) | periplasm | 3.1.1.5 | WP_015205480.1 | -
Phospholipase A2 (phosphatidate, n-C16:0) (periplasm) | H2O + 1,2-dihexadecanoyl-sn-glycerol 3-phosphate → 1-hexadecanoyl-sn-glycerol 3-phosphate + H+ + Hexadecanoate (n-C16:0) | periplasm | 3.1.1.4 | - | -
Lysophospholipase L1 (2-acylglycerophosphotidate, n-C16:0) (periplasm) | 1-hexadecanoyl-sn-glycerol 3-phosphate + H2O → Glycerol 3-phosphate + H+ + Hexadecanoate (n-C16:0) | periplasm | 3.1.1.5 | WP_015205480.1 | -
Phospholipase A2 (phosphatidate, n-C16:1) (periplasm) | H2O + 1,2-dihexadec-9-enoyl-sn-glycerol 3-phosphate → 1-hexadec-9-enoyl-sn-glycerol 3-phosphate + H+ + Hexadecenoate (n-C16:1) | periplasm | - | - | -
Lysophospholipase L1 (2-acylglycerophosphotidate, n-C16:1) (periplasm) | 1-hexadec-9-enoyl-sn-glycerol 3-phosphate + H2O → Glycerol 3-phosphate + H+ + Hexadecenoate (n-C16:1) | periplasm | - | WP_015205480.1 | -
Phospholipase A2 (phosphatidate, n-C18:0) (periplasm) | H2O + 1,2-dioctadecanoyl-sn-glycerol 3-phosphate → 1-octadecanoyl-sn-glycerol 3-phosphate + H+ + Octadecanoate (n-C18:0) | periplasm | 3.1.1.4 | - | -
Lysophospholipase L1 (2-acylglycerophosphotidate, n-C18:0) (periplasm) | 1-octadecanoyl-sn-glycerol 3-phosphate + H2O → Glycerol 3-phosphate + H+ + Octadecanoate (n-C18:0) | periplasm | 3.1.1.5 | WP_015205480.1 | -
Phospholipase A2 (phosphatidate, n-C18:1) (periplasm) | H2O + 1,2-dioctadec-11-enoyl-sn-glycerol 3-phosphate → 1-octadec-11-enoyl-sn-glycerol 3-phosphate + H+ + Octadecenoate (n-C18:1) | periplasm | - | - | -
Lysophospholipase L1 (2-acylglycerophosphotidate, n-C18:1) (periplasm) | 1-octadec-11-enoyl-sn-glycerol 3-phosphate + H2O → Glycerol 3-phosphate + H+ + Octadecenoate (n-C18:1) | periplasm | - | WP_015205480.1 | -

Genes: WP_015203264.1, WP_015203572.1, WP_015203575.1, WP_041226760.1, WP_015205039.1, WP_015203201.1, WP_015204675.1, WP_015203708.1, WP_015204683.1, WP_015205480.1, WP_015201957.1